Flp/Tad pili in Klebsiella pneumoniae sub pneumoniae MGH 78578 ATCC 700721

Genome GCF_000016305.1 (Gammaproteobacteria); 1 of 12 orthologous groups present.

- TadD, Flp/Tad pilus assembly pilotin TadD, contains TPR repeats (COG5010): KPN_RS15415 (WP_015958809.1, 1091 aa)
Not found in this genome: CpaA (COG4960), CpaB (COG3745), CpaC (COG4964), CpaE (COG4963), CpaF (COG4962), Flp (COG3847), RcpB (COG6008), TadB (COG4965), TadC (COG2064), TadE (COG4961), TadF (COG6007)
